KBase model GCF_001660045.1: Valine, leucine and isoleucine degradation
Organism: Streptomyces parvulus
25 reactions and 42 genes.
The model file names no subsystems; reactions are grouped by the subsystem or pathway that their identifiers have in BiGG, VMH, KEGG or MetaCyc, so a group may be only a fragment of its pathway.

- NAD + 2-methyl-3-hydroxy-butyryl-CoA <=> NADH + H+ + 2-Methylacetoacetyl-CoA in the cytosol. (2S,3S)-3-hydroxy-2-methylbutanoyl-CoA:NAD+ oxidoreductase (EC 1.1.1.178, 1.1.1.35), encoded by Spa2297_RS22755 and Spa2297_RS32700 and Spa2297_RS25335 and Spa2297_RS26945 and Spa2297_RS06120 and Spa2297_RS28035 and Spa2297_RS03260 and Spa2297_RS03255.
- Acetyl-CoA + Propionyl-CoA <=> CoA + 2-Methylacetoacetyl-CoA in the cytosol. acetyl-CoA:propanoyl-CoA 2-C-acetyltransferase (EC 2.3.1.16, 2.3.1.9), encoded by Spa2297_RS13370 and Spa2297_RS04865 and Spa2297_RS18895 and Spa2297_RS25340 and Spa2297_RS28030 and Spa2297_RS22825.
- Dihydrolipoamide + Isobutyryl-CoA <=> CoA + S-(2-Methylpropionyl)-dihydrolipoamide in the cytosol. 2-methylpropanoyl-CoA:enzyme N6-(dihydrolipoyl)lysine S-(2-methylpropanoyl)transferase (EC 2.3.1.168), encoded by Spa2297_RS16820 and Spa2297_RS16895 and sucB [Spa2297_RS09015].
- Lipoamide + 2-Methyl-1-hydroxypropyl-TPP <=> TPP + S-(2-Methylpropionyl)-dihydrolipoamide in the cytosol. rxn07431 (EC 1.2.4.4), encoded by pdhA [Spa2297_RS16810] and pdhA [Spa2297_RS16885] and Spa2297_RS16815.
- TPP + H+ + 3MOP => CO2 + 2-Methyl-1-hydroxybutyl-TPP in the cytosol. rxn07434 (EC 1.2.4.4), encoded by pdhA [Spa2297_RS16810] and pdhA [Spa2297_RS16885] and Spa2297_RS16815.
- Lipoamide + 2-Methyl-1-hydroxybutyl-TPP <=> TPP + S-(2-Methylbutanoyl)-dihydrolipoamide-E in the cytosol. rxn07435 (EC 1.2.4.4), encoded by pdhA [Spa2297_RS16810] and pdhA [Spa2297_RS16885] and Spa2297_RS16815.
- Lipoamide + 3-Methyl-1-hydroxybutyl-TPP <=> TPP + S-(3-Methylbutanoyl)-dihydrolipoamide-E in the cytosol. rxn07433 (EC 1.2.4.4), encoded by pdhA [Spa2297_RS16810] and pdhA [Spa2297_RS16885] and Spa2297_RS16815.
- TPP + H+ + 3-Methyl-2-oxobutanoate => CO2 + 2-Methyl-1-hydroxypropyl-TPP in the cytosol. rxn07430 (EC 1.2.4.4), encoded by pdhA [Spa2297_RS16810] and pdhA [Spa2297_RS16885] and Spa2297_RS16815.
- TPP + H+ + 4MOP <=> CO2 + 3-Methyl-1-hydroxybutyl-TPP in the cytosol. rxn07432 (EC 1.2.4.4), encoded by pdhA [Spa2297_RS16810] and pdhA [Spa2297_RS16885] and Spa2297_RS16815.
- Dihydrolipoamide + Isovaleryl-CoA <=> CoA + S-(3-Methylbutanoyl)-dihydrolipoamide-E in the cytosol. 3-methylbutanoyl-CoA:enzyme N6-(dihydrolipoyl)lysine S-(3-methylbutanoyl)transferase (EC 2.3.1.168), encoded by Spa2297_RS16820 and Spa2297_RS16895 and sucB [Spa2297_RS09015].
- Dihydrolipoamide + 2-Methylbutyryl-CoA <=> CoA + S-(2-Methylbutanoyl)-dihydrolipoamide-E in the cytosol. (S)-2-methylbutanoyl-CoA:enzyme N6-(dihydrolipoyl)lysine S-(2-methylbutanoyl)transferase (EC 2.3.1.168), encoded by Spa2297_RS16820 and Spa2297_RS16895 and sucB [Spa2297_RS09015].
- HMG-CoA <=> H2O + 3-Methylglutaconyl-CoA in the cytosol. (S)-3-Hydroxy-3-methylglutaryl-CoA hydro-lyase (trans-3-methylglutaconyl-CoA-forming) (EC 4.2.1.18), encoded by Spa2297_RS20870 and Spa2297_RS14485.
- ATP + H2CO3 + Dimethylacryloyl-CoA <=> ADP + Phosphate + H+ + 3-Methylglutaconyl-CoA in the cytosol. 3-Methylcrotonoyl-CoA:carbon-dioxide ligase (ADP-forming) (EC 6.4.1.4), encoded by (Spa2297_RS14500 and Spa2297_RS11760) or (Spa2297_RS11755 and Spa2297_RS14505).
- 2-Oxoglutarate + L-Isoleucine <=> L-Glutamate + 3MOP in the cytosol. L-Isoleucine:2-oxoglutarate aminotransferase (EC 2.6.1.42), encoded by Spa2297_RS23380.
- 2-Oxoglutarate + L-Valine <=> L-Glutamate + 3-Methyl-2-oxobutanoate in the cytosol. L-Valine:2-oxoglutarate aminotransferase (EC 2.6.1.42, 2.6.1.6), encoded by Spa2297_RS23380.
- 2-Oxoglutarate + L-Leucine <=> L-Glutamate + 4MOP in the cytosol. L-Leucine:2-oxoglutarate aminotransferase (EC 2.6.1.42, 2.6.1.6, 2.6.1.67), encoded by Spa2297_RS23380.
- H2O + NAD + L-Leucine <=> NADH + NH3 + H+ + 4MOP in the cytosol. L-leucine:NAD+ oxidoreductase(deaminating) (EC 1.4.1.9), encoded by Spa2297_RS15750.
- H2O + NAD + L-Valine <=> NADH + NH3 + H+ + 3-Methyl-2-oxobutanoate in the cytosol. L-Valine:NAD+ oxidoreductase(deaminating) (EC 1.4.1.-, 1.4.1.23, 1.4.1.9), encoded by Spa2297_RS15750.
- H2O + Methacrylyl-CoA <=> (S)-3-Hydroxyisobutyryl-CoA in the cytosol. (S)-3-Hydroxyisobutyryl-CoA hydro-lyase (EC 4.2.1.17), encoded by Spa2297_RS28100 and Spa2297_RS23075 and Spa2297_RS33695 and Spa2297_RS25130 and chcB [Spa2297_RS21690] and Spa2297_RS25335 and Spa2297_RS07340 and Spa2297_RS32035 and Spa2297_RS33840.
- H2O + (S)-3-Hydroxyisobutyryl-CoA => CoA + H+ + 3-Hydroxyisobutyrate in the cytosol. (S)-3-Hydroxyisobutyryl-CoA hydrolase (EC 3.1.2.4), encoded by Spa2297_RS31510.
- 2-methyl-3-hydroxy-butyryl-CoA <=> H2O + Tiglyl-CoA in the cytosol. (2S,3S)-3-Hydroxy-2-methylbutanoyl-CoA hydro-liase (EC 4.2.1.17), encoded by (Spa2297_RS28100 and Spa2297_RS23075 and Spa2297_RS33695 and Spa2297_RS25130 and chcB [Spa2297_RS21690] and Spa2297_RS25335 and Spa2297_RS07340 and Spa2297_RS32035 and Spa2297_RS33840) or Spa2297_RS28035.
- L-methylmalonyl-CoA <=> D-methylmalonyl-CoA in the cytosol. Methylmalonyl-CoA epimerase (EC 5.1.99.1), encoded by mce [Spa2297_RS22820].
- FADH2 + Dimethylacryloyl-CoA => FAD + H+ + Isovaleryl-CoA in the cytosol. 3-Methylbutanoyl-CoA:(acceptor) 2,3-oxidoreductase (EC 1.3.8.4, 1.3.99.10, 1.3.99.3), encoded by Spa2297_RS11770.
- L-Alanine + 3-Oxo-2-methylpropanoate <=> Pyruvate + L-3-Amino-isobutyrate in the cytosol. L-Alanine:3-oxopropanoate aminotransferase (EC 2.6.1.18), encoded by Spa2297_RS23885.
- L-methylmalonyl-CoA <=> Succinyl-CoA in the cytosol. (R)-Methylmalonyl-CoA CoA-carbonylmutase (EC 5.4.99.2), encoded by Spa2297_RS22895 and Spa2297_RS33220 and Spa2297_RS20575.